L-homocysteine biosynthesis in Brevibacterium casei S18

Class: Amino-acid biosynthesis. Proteins placed by automatic annotation (unreviewed entries).

Sub-pathway: L-homocysteine from S-adenosyl-L-homocysteine
Step 1 of 1: adenosylhomocysteinase (EC 3.13.2.1). Genes: ahcY (C272_00885, K9B359)
  S-adenosyl-L-homocysteine + H2O = L-homocysteine + adenosine [RHEA:21708]
